A KEGG organism pathway
Organism: Macrococcus animalis (Prokaryotes > Bacteria > Bacilli > Macrococcus)
The steps and any description are KEGG's general ones. This genome's genes are matched to them by orthology.
Only part of this genome's gene assignments is listed here.

Reactions
Catechol => 2-Hydroxymuconate semialdehyde. Catechol + Oxygen <=> 2-Hydroxymuconate semialdehyde (R00816, EC 1.13.11.2). Catalysed by catechol 2,3-dioxygenase: ACMGE9_08365.
Acetoacetyl-CoA => Acetyl-CoA. 2 Acetyl-CoA <=> CoA + Acetoacetyl-CoA (R00238, EC 2.3.1.9). Catalysed by acetyl-CoA C-acetyltransferase: ACMGE9_03870.
3-Sulfocatechol => 2-Hydroxymuconate. 3-Sulfocatechol + Oxygen + H2O <=> 2-Hydroxymuconate + Sulfite (R07795, EC 1.13.11.2). Catalysed by catechol 2,3-dioxygenase: ACMGE9_08365.

Name of this pathway: Benzoate degradation - Macrococcus animalis
KEGG pathway manm00362
Class: Metabolism > Xenobiotics biodegradation and metabolism
